AMP biosynthesis via de novo pathway in Tamaricihabitans halophyticus

Class: Purine metabolism. Proteins placed by automatic annotation (unreviewed entries).

Sub-pathway: AMP from IMP
Step 1 of 2: adenylosuccinate synthase (EC 6.3.4.4). Genes: purA (EV191_103195, A0A4R2QXR5)
  IMP + L-aspartate + GTP = N(6)-(1,2-dicarboxyethyl)-AMP + GDP + phosphate + 2 H(+) [RHEA:15753]
Step 2 of 2: adenylosuccinate lyase (EC 4.3.2.2). Genes: EV191_103348 (A0A4R2QW42)
  N(6)-(1,2-dicarboxyethyl)-AMP = fumarate + AMP [RHEA:16853]
  (2S)-2-[5-amino-1-(5-phospho-beta-D-ribosyl)imidazole-4-carboxamido]succinate = 5-amino-1-(5-phospho-beta-D-ribosyl)imidazole-4-carboxamide + fumarate [RHEA:23920]
